Tricarboxylic acid cycle in Hanseniaspora guilliermondii

Class: Carbohydrate metabolism. Proteins placed by automatic annotation (unreviewed entries).

Sub-pathway: succinate from succinyl-CoA (ligase route)
Step 1 of 1: succinate--CoA ligase (ADP-forming) (EC 6.2.1.5). Genes: HGUI_00743 (A0A1L0CUV2)
  succinate + ATP + CoA = succinyl-CoA + ADP + phosphate [RHEA:17661]

Sub-pathway: fumarate from succinate (eukaryal route)
Step 1 of 1: succinate dehydrogenase (EC 1.3.5.1). Genes: HGUI_00188 (A0A1L0AWJ4), HGUI_03076 (A0A1L0B4X3)
  a quinone + succinate = fumarate + a quinol [RHEA:40523]

Not placed at a step:
Other members. Genes: HGUI_00909 (A0A1L0CIW6)
